EMBL GEMs Ventosimonas gracilis CV58: Alanine and Aspartate Metabolism
Organism: Ventosimonas gracilis CV58
8 reactions and 12 genes.
The model file names no subsystems; reactions are grouped by the subsystem or pathway that their identifiers have in BiGG, VMH, KEGG or MetaCyc, so a group may be only a fragment of its pathway.

1. Alanine racemase (ALAR), EC 5.1.1.1
   L-Alanine <-> D-Alanine  (cytosol)
   Genes: WP_068389065.1 or WP_068392744.1

2. D-Amino acid dehydrogenase (DAAD), EC 1.4.99.1
   D-Alanine + FAD + H2O -> FADH2 + Ammonium + Pyruvate  (cytosol)
   Genes: WP_068389059.1

3. L-alanine transaminase (ALATA_L), EC 2.6.1.2
   2-Oxoglutarate + L-Alanine <-> L-Glutamate + Pyruvate  (cytosol)
   Genes: WP_068391873.1

4. Aspartate transaminase (ASPTA), EC 2.6.1.1
   2-Oxoglutarate + L-Aspartate <-> L-Glutamate + Oxaloacetate  (cytosol)
   Genes: WP_068387153.1 or WP_068387984.1 or WP_068391317.1 or WP_068391873.1 or WP_068392326.1

5. Aspartate semialdehyde dehydrogenase  irreversible (ASADi), EC 1.2.1.11
   4-Phospho-L-aspartate + H+ + NADPH -> L-Aspartate 4-semialdehyde + NADP+ + Phosphate  (cytosol)
   Genes: WP_068388231.1

6. L-asparaginase (ASNN), EC 3.5.1.38
   L-Asparagine + H2O -> L-Aspartate + Ammonium  (cytosol)
   Genes: WP_068393221.1

7. L-aspartate oxidase (ASPO1), EC 1.4.3.2
   L-Aspartate + H2O + O2 -> Hydrogen peroxide + Ammonium + Oxaloacetate  (cytosol)
   Genes: WP_068387683.1

8. L-aspartase (ASPT), EC 4.3.1.1
   L-Aspartate -> Fumarate + Ammonium  (cytosol)
   Genes: WP_068393224.1